A KEGG organism pathway
Organism: Lacinutrix sp. Bg11-31 (Prokaryotes > Bacteria > Bacteroidota > Lacinutrix)
Genes are placed on KEGG's reference pathway by orthology. The organism may not use every step.

Reactions:
  Glutathione => Glutathione disulfide. Hydrogen peroxide + 2 Glutathione <=> Glutathione disulfide + 2 H2O (R00274, EC 1.11.1.9). Catalysed by glutathione peroxidase: CW733_05295.
  Glutathione => Cys-Gly + L-Glutamate. Glutathione + H2O <=> Cys-Gly + L-Glutamate (R00494, EC 3.4.19.13). Catalysed by gamma-glutamyltranspeptidase / glutathione hydrolase: ggt (CW733_06580).
  Cys-Gly => Glycine + L-Cysteine. Cys-Gly + H2O <=> L-Cysteine + Glycine (R00899, EC 3.4.11.2, 3.4.13.-). Catalysed by aminopeptidase N: CW733_06805; dipeptidase D: CW733_01395.
  Glutathione + L-Amino acid => (5-L-Glutamyl)-L-amino acid + Cys-Gly. Glutathione + L-Amino acid <=> Cys-Gly + (5-L-Glutamyl)-L-amino acid (R01262, EC 2.3.2.2). Catalysed by gamma-glutamyltranspeptidase / glutathione hydrolase: ggt.
  R-S-Glutathione => R-S-Cysteinylglycine + L-Glutamate. R-S-Glutathione + H2O <=> R-S-Cysteinylglycine + L-Glutamate (R03916, EC 2.3.2.2). Catalysed by gamma-glutamyltranspeptidase / glutathione hydrolase: ggt.
  R-S-Cysteinylglycine => S-Substituted L-cysteine + Glycine. R-S-Cysteinylglycine + H2O <=> S-Substituted L-cysteine + Glycine (R04951, EC 3.4.11.2, 3.4.13.-). Catalysed by aminopeptidase N: CW733_06805; dipeptidase D: CW733_01395.
  NADP+ => NADPH. Isocitrate + NADP+ <=> 2-Oxoglutarate + CO2 + NADPH + H+ (R00267, EC 1.1.1.42). Catalysed by isocitrate dehydrogenase: CW733_07435.

Name of this pathway: Glutathione metabolism - Lacinutrix sp. Bg11-31
KEGG pathway laci00480
Class: Metabolism > Metabolism of other amino acids
